One subsystem of EMBL GEMs Bradyrhizobium lablabi CCBAU 23086, a genome-scale metabolic model of Bradyrhizobium lablabi CCBAU 23086: 82 reactions and 94 genes.
The model file names no subsystems; reactions are grouped by the subsystem or pathway that their identifiers have in BiGG, VMH, KEGG or MetaCyc, so a group may be only a fragment of its pathway.

- 5-Methylthio-D-ribose [extracellular space] + H+ [extracellular space] ⇌ 5-Methylthio-D-ribose [cytosol] + H+ [cytosol]. 5 Methylthio D ribose transport inout via proton symport, no gene assigned.
- Adenosine [extracellular space] + H+ [extracellular space] → Adenosine [cytosol] + H+ [cytosol]. Adenosine transport in via proton symport, no gene assigned.
- ATP [cytosol] + H2O [cytosol] + L-Alanine [extracellular space] → ADP [cytosol] + L-Alanine [cytosol] + H+ [cytosol] + Phosphate [cytosol]. L-alanine transport via ABC system, encoded by (WP_057858187.1 and WP_057858188.1 and WP_057858189.1 and WP_057858190.1 and WP_057862843.1) or (WP_057858960.1 and WP_057858997.1 and WP_057859994.1 and WP_057860711.1 and WP_057860778.1).
- L-Arabinose [extracellular space] + H+ [extracellular space] ⇌ L-Arabinose [cytosol] + H+ [cytosol]. L-arabinose transport via proton symport, encoded by WP_057857888.1.
- L-Aspartate [extracellular space] + H+ [extracellular space] ⇌ L-Aspartate [cytosol] + H+ [cytosol]. L aspartate reversible transport via proton symport, encoded by WP_057862905.1.
- ATP [cytosol] + H2O [cytosol] + Butanesulfonate [extracellular space] → ADP [cytosol] + H+ [cytosol] + Phosphate [cytosol] + Butanesulfonate [cytosol]. Butanesulfonate transport via ABC system, encoded by WP_057862789.1 and WP_057862790.1 and WP_057862992.1.
- Calcium [cytosol] + H+ [extracellular space] ⇌ H+ [cytosol] + Calcium [extracellular space]. Calcium transport inout via proton antiporter, encoded by WP_057858660.1.
- Cadmium [cytosol] + H+ [extracellular space] + Potassium [extracellular space] → H+ [cytosol] + Potassium [cytosol] + Cadmium [extracellular space]. Cadminum transport out via antiport, encoded by WP_057858917.1.
- ATP [cytosol] + H2O [cytosol] + Choline sulfate [extracellular space] → ADP [cytosol] + H+ [cytosol] + Phosphate [cytosol] + Choline sulfate [cytosol]. Choline sulfate transport in via ABC system, no gene assigned.
- Citrate [extracellular space] + H+ [extracellular space] + Nickel [extracellular space] → Citrate [cytosol] + H+ [cytosol] + Nickel [cytosol]. Citrate transport in via Ni complex, no gene assigned.
- Co2+ [cytosol] ⇌ Co2+ [extracellular space]. Cobalt (Co+2) transport via diffusion (extracellular to cytoplasm), encoded by WP_057856718.1.
- H+ [extracellular space] + Chromate [cytosol] → H+ [cytosol] + Chromate [extracellular space]. Chromate transport out via proton antiport, no gene assigned.
- ATP [cytosol] + H2O [cytosol] + Crotonobetaine [extracellular space] → ADP [cytosol] + Crotonobetaine [cytosol] + H+ [cytosol] + Phosphate [cytosol]. Crotonobetaine transport in via ABC system, no gene assigned.
- ATP [cytosol] + Cu2+ [cytosol] + H2O [cytosol] → ADP [cytosol] + H+ [cytosol] + Phosphate [cytosol] + Cu2+ [extracellular space]. Copper export via ATPase (EC 3.6.3.4), encoded by WP_057862195.1.
- Cytidine [extracellular space] + H+ [extracellular space] → Cytidine [cytosol] + H+ [cytosol]. Cytidine transport in via proton symport, encoded by WP_057860836.1.
- H+ [extracellular space] + Diacetyl [cytosol] → H+ [cytosol] + Diacetyl [extracellular space]. Diacetyl transport out via proton antiport, no gene assigned.
- H+ [extracellular space] + Dextrin [extracellular space] → H+ [cytosol] + Dextrin [cytosol]. Dextrin transport in via proton symport, no gene assigned.
- ATP [cytosol] + H2O [cytosol] + Ethanesulfonate [extracellular space] → ADP [cytosol] + H+ [cytosol] + Phosphate [cytosol] + Ethanesulfonate [cytosol]. Ethanesulfonate transport via ABC system, encoded by WP_057862789.1 and WP_057862790.1 and WP_057862992.1.
- ATP [cytosol] + H2O [cytosol] + Fe2+ [extracellular space] → ADP [cytosol] + Fe2+ [cytosol] + H+ [cytosol] + Phosphate [cytosol]. Iron (II) transport via ABC system, encoded by WP_057857331.1 or (WP_057860175.1 and WP_057863197.1) or (WP_057859307.1 and WP_057860331.1 and WP_057860333.1).
- ATP [cytosol] + H2O [cytosol] + Fe3+ [extracellular space] → ADP [cytosol] + Fe3+ [cytosol] + H+ [cytosol] + Phosphate [cytosol]. Iron (III) transport via ABC system (EC 3.6.3.30), encoded by WP_057860175.1 and WP_057863197.1.
- ATP [cytosol] + H2O [cytosol] + 2 Citrate [extracellular space] + Fe3+ [extracellular space] → ADP [cytosol] + 2 Citrate [cytosol] + Fe3+ [cytosol] + H+ [cytosol] + Phosphate [cytosol]. Iron  III  dicitrate transport via ABC system, encoded by WP_057855968.1.
- Phosphoenolpyruvate [cytosol] + D-Fructose [extracellular space] → D-Fructose 1-phosphate [cytosol] + Pyruvate [cytosol]. D-fructose transport via PEP:Pyr PTS, encoded by WP_057862167.1 or (WP_057856472.1 and WP_057860611.1 and WP_057862167.1).
- Fumarate [extracellular space] + H+ [extracellular space] ⇌ Fumarate [cytosol] + H+ [cytosol]. Fumarate reversible transport via symport, encoded by WP_057861883.1.
- ATP [cytosol] + H2O [cytosol] + D-Galactose [extracellular space] → ADP [cytosol] + D-Galactose [cytosol] + H+ [cytosol] + Phosphate [cytosol]. D-galactose transport via ABC system (EC 3.6.3.17), encoded by WP_057858894.1 and WP_057859562.1 and WP_057861595.1.
- D-Galactonate [extracellular space] + H+ [extracellular space] ⇌ D-Galactonate [cytosol] + H+ [cytosol]. D-galactonate transport via proton symport, reversible, encoded by WP_057860415.1.
- H+ [extracellular space] + D Galactarate [extracellular space] → H+ [cytosol] + D Galactarate [cytosol]. Galactarate transport in via proton symport, no gene assigned.
- D-Galactose [extracellular space] + H+ [extracellular space] → D-Galactose [cytosol] + H+ [cytosol]. D galactose transport in via proton symport, encoded by WP_057857888.1.
- D-Galacturonate [extracellular space] + H+ [extracellular space] ⇌ D-Galacturonate [cytosol] + H+ [cytosol]. D-galacturonate transport via proton symport, reversible, encoded by WP_057860415.1.
- ATP [cytosol] + H2O [cytosol] + D-Glucose [extracellular space] → ADP [cytosol] + D-Glucose [cytosol] + H+ [cytosol] + Phosphate [cytosol]. D-glucose transport via ABC system (EC 3.6.3.17), encoded by (WP_057856493.1 and WP_057857013.1 and WP_057859564.1) or (WP_057858894.1 and WP_057859562.1 and WP_057861595.1).
- D-Glucuronate [extracellular space] + H+ [extracellular space] ⇌ D-Glucuronate [cytosol] + H+ [cytosol]. D-glucuronate transport via proton symport, reversible, encoded by WP_057860415.1.
- ATP [cytosol] + H2O [cytosol] + L-Glutamine [extracellular space] → ADP [cytosol] + L-Glutamine [cytosol] + H+ [cytosol] + Phosphate [cytosol]. L-glutamine transport via ABC system (EC 3.6.3.21), encoded by WP_057857196.1 and WP_057857239.1 and WP_082650011.1.
- ATP [cytosol] + H2O [cytosol] + L-Glutamate [extracellular space] → ADP [cytosol] + L-Glutamate [cytosol] + H+ [cytosol] + Phosphate [cytosol]. L-glutamate transport via ABC system (EC 3.6.3.21), encoded by WP_057860274.1 and WP_057860275.1.
- L-Glutamate [extracellular space] + H+ [extracellular space] ⇌ L-Glutamate [cytosol] + H+ [cytosol]. L glutamate transport via proton symport  reversible, encoded by WP_057862905.1.
- L-Glutamate [extracellular space] + Sodium [extracellular space] → L-Glutamate [cytosol] + Sodium [cytosol]. Na+/glutamate symport, encoded by WP_057862905.1.
- ATP [cytosol] + H2O [cytosol] + Glycine [periplasm] → ADP [cytosol] + Glycine [cytosol] + H+ [cytosol] + Phosphate [cytosol]. Glycine transport via ABC system, encoded by WP_057838241.1 and WP_057861461.1 and WP_057861462.1 and WP_057862833.1.
- Glycine betaine [extracellular space] + H+ [extracellular space] ⇌ Glycine betaine [cytosol] + H+ [cytosol]. Glycine betaine transport via proton symport, reversible, no gene assigned.
- ATP [cytosol] + H2O [cytosol] + Glycerol 3-phosphate [extracellular space] → ADP [cytosol] + Glycerol 3-phosphate [cytosol] + H+ [cytosol] + Phosphate [cytosol]. Sn-Glycerol 3-phosphate transport via ABC system (EC 3.6.3.20), encoded by (WP_057857017.1 and WP_057857031.1 and WP_057858065.1) or (WP_057856968.1 and WP_057860546.1 and WP_057862164.1 and WP_057862165.1).
- ATP [cytosol] + H2O [cytosol] + Hexanesulfonate [extracellular space] → ADP [cytosol] + H+ [cytosol] + Phosphate [cytosol] + Hexanesulfonate [cytosol]. Hexanesulfonate transport via ABC system, encoded by WP_057862789.1 and WP_057862790.1 and WP_057862992.1.
- H+ [extracellular space] + 4-Hydroxyphenylacetate [extracellular space] ⇌ H+ [cytosol] + 4-Hydroxyphenylacetate [cytosol]. Ydroxyphenylacetate transport in via proton symporter, encoded by WP_057863066.1.
- ATP [cytosol] + H2O [cytosol] + L-Isoleucine [extracellular space] → ADP [cytosol] + H+ [cytosol] + L-Isoleucine [cytosol] + Phosphate [cytosol]. L-isoleucine transport via ABC system, encoded by (WP_057858187.1 and WP_057858188.1 and WP_057858189.1 and WP_057858190.1 and WP_057862843.1) or (WP_057858960.1 and WP_057858997.1 and WP_057859994.1 and WP_057860711.1 and WP_057860778.1).
- H+ [extracellular space] + Myo-Inositol [extracellular space] ⇌ H+ [cytosol] + Myo-Inositol [cytosol]. Inositol transport in via proton symport, no gene assigned.
- ATP [cytosol] + H2O [cytosol] + Isethionate [extracellular space] → ADP [cytosol] + H+ [cytosol] + Phosphate [cytosol] + Isethionate [cytosol]. Isethionate transport via ABC system, encoded by WP_057862789.1 and WP_057862790.1 and WP_057862992.1.
- ATP [cytosol] + H2O [cytosol] + Potassium [extracellular space] → ADP [cytosol] + H+ [cytosol] + Potassium [cytosol] + Phosphate [cytosol]. Potassium ABC transporter (EC 3.6.3.12), encoded by WP_057856710.1 and WP_057856711.1 and WP_057856712.1.
- Potassium [extracellular space] → Potassium [cytosol]. Potassium transport via uniport (facilitated diffusion), encoded by WP_057860769.1.
- ATP [cytosol] + H2O [cytosol] + L-Leucine [extracellular space] → ADP [cytosol] + H+ [cytosol] + L-Leucine [cytosol] + Phosphate [cytosol]. L-leucine transport via ABC system, encoded by (WP_057858187.1 and WP_057858188.1 and WP_057858189.1 and WP_057858190.1 and WP_057859740.1) or (WP_057858187.1 and WP_057858188.1 and WP_057858189.1 and WP_057858190.1 and WP_057862843.1) or (WP_057858960.1 and WP_057858997.1 and WP_057859994.1 and WP_057860711.1 and WP_057860778.1).
- L-Lysine [cytosol] + H+ [extracellular space] → H+ [cytosol] + L-Lysine [extracellular space]. L lysine transport out via proton antiport reversible, encoded by WP_057860991.1.
- H+ [extracellular space] + L-Malate [extracellular space] ⇌ H+ [cytosol] + L-Malate [cytosol]. L malate reversible transport via proton symport, encoded by WP_057861883.1.
- H+ [periplasm] + L-Malate [periplasm] ⇌ H+ [cytosol] + L-Malate [cytosol]. Malate transport via diffusion (periplasm to cytosol), no gene assigned.
- ATP [cytosol] + H2O [cytosol] + Maltose [extracellular space] → ADP [cytosol] + H+ [cytosol] + Maltose [cytosol] + Phosphate [cytosol]. Maltose transport via ABC system (EC 3.6.3.19), encoded by (WP_057856493.1 and WP_057857013.1 and WP_057859564.1) or (WP_057858894.1 and WP_057859562.1 and WP_057861595.1).
- ATP [cytosol] + H2O [cytosol] + Maltoheptaose [extracellular space] → ADP [cytosol] + H+ [cytosol] + Maltoheptaose [cytosol] + Phosphate [cytosol]. MALTHPabc, encoded by WP_057856493.1 and WP_057857013.1 and WP_057859564.1.
- ATP [cytosol] + H2O [cytosol] + Maltotriose [extracellular space] → ADP [cytosol] + H+ [cytosol] + Maltotriose [cytosol] + Phosphate [cytosol]. Maltotriose transport via ABC system (EC 3.6.3), encoded by WP_057858894.1 and WP_057859562.1 and WP_057861595.1.
- ATP [cytosol] + H2O [cytosol] + Melibiose [extracellular space] → ADP [cytosol] + H+ [cytosol] + Melibiose [cytosol] + Phosphate [cytosol]. Melibiose transport via ABC system (import), encoded by WP_057858894.1 and WP_057859562.1 and WP_057861595.1.
- Magnesium [extracellular space] → Magnesium [cytosol]. Magnesium transport in/out via permease (no H+), encoded by WP_057856602.1 or WP_057856718.1 or WP_057858071.1 or WP_057863290.1.
- H+ [extracellular space] + Mn2+ [extracellular space] → H+ [cytosol] + Mn2+ [cytosol]. Manganese transport in via proton symport, encoded by WP_057858900.1 or WP_057861080.1.
- ATP [cytosol] + H2O [cytosol] + Methanesulfonate [extracellular space] → ADP [cytosol] + H+ [cytosol] + Methanesulfonate [cytosol] + Phosphate [cytosol]. Methanesulfonate transport via ABC system, encoded by WP_057862789.1 and WP_057862790.1 and WP_057862992.1.
- Sodium [cytosol] + 2 H+ [extracellular space] → 2 H+ [cytosol] + Sodium [extracellular space]. Sodium proton antiporter (H:NA is 2), encoded by WP_057863022.1.
- H+ [extracellular space] + Nitrate [extracellular space] → H+ [cytosol] + Nitrate [cytosol]. Nitrate transport in via proton symport, encoded by WP_057863018.1.
- H+ [periplasm] + Undecaprenyl diphosphate galactose-rhamnose-mannose-abequose-acetyl [cytosol] → H+ [cytosol] + Undecaprenyl diphosphate galactose-rhamnose-mannose-abequose-acetyl [periplasm]. O-antigen unit (O5) translocase, no gene assigned.
- Undecaprenyl diphosphate galactose-rhamnose-mannose-abequose-acetyl [periplasm] → Undecaprenyl diphosphate galactose-rhamnose-mannose-abequose-acetyl [extracellular space]. O-antigen unit (O5) translocase, no gene assigned.
- ATP [cytosol] + H2O [cytosol] + Phosphate [extracellular space] → ADP [cytosol] + H+ [cytosol] + 2 Phosphate [cytosol]. Phosphate transport via ABC system (EC 3.6.3.27), encoded by WP_057860494.1 and WP_057860495.1 and WP_057860496.1 and WP_057860497.1.
- 3 Sodium [extracellular space] + Phosphate [extracellular space] → 3 Sodium [cytosol] + Phosphate [cytosol]. Phosphate transport in/out via three Na+ symporter, encoded by WP_057857542.1.
- ATP [cytosol] + H2O [cytosol] + Putrescine [extracellular space] → ADP [cytosol] + H+ [cytosol] + Phosphate [cytosol] + Putrescine [cytosol]. Putrescine transport via ABC system (EC 3.6.3.31), encoded by WP_057857060.1 and WP_057858676.1 and WP_057858677.1 and WP_057858793.1.
- Putrescine [cytosol] + Agmatine [periplasm] ⇌ Agmatine [cytosol] + Putrescine [periplasm]. Agmatine/putrescine antiporter (periplasm), no gene assigned.
- ATP [cytosol] + H2O [cytosol] + D-Ribose [extracellular space] → ADP [cytosol] + H+ [cytosol] + Phosphate [cytosol] + D-Ribose [cytosol]. D-ribose transport via ABC system (EC 3.6.3.17), encoded by (WP_057856493.1 and WP_057857013.1 and WP_057859564.1) or (WP_057861351.1 and WP_057861352.1 and WP_057861353.1 and WP_057861354.1).
- H+ [extracellular space] + Shikimate [extracellular space] ⇌ H+ [cytosol] + Shikimate [cytosol]. SKMt2, encoded by WP_057862416.1.
- H+ [extracellular space] + Sulfate [extracellular space] → H+ [cytosol] + Sulfate [cytosol]. Sulfate transport in via proton symport, encoded by WP_057858146.1.
- Sulfur [extracellular space] ⇌ Sulfur [cytosol]. Sulfur diffusion, spontaneous (no gene).
- ATP [cytosol] + H2O [cytosol] + Sulfoacetate [extracellular space] → ADP [cytosol] + H+ [cytosol] + Phosphate [cytosol] + Sulfoacetate [cytosol]. Sulfoacetate transport via ABC system, encoded by WP_057862789.1 and WP_057862790.1 and WP_057862992.1.
- ATP [cytosol] + H2O [cytosol] + Sulfate [extracellular space] → ADP [cytosol] + H+ [cytosol] + Phosphate [cytosol] + Sulfate [cytosol]. Sulfate transport via ABC system (EC 3.6.3.25), encoded by WP_057862774.1.
- Succinate [cytosol] + L-tartrate [extracellular space] ⇌ L-tartrate [cytosol] + Succinate [extracellular space]. Tartrate/succinate antiporter, encoded by WP_057861902.1 or WP_057862769.1.
- ATP [cytosol] + H2O [cytosol] + Taurine [extracellular space] → ADP [cytosol] + H+ [cytosol] + Phosphate [cytosol] + Taurine [cytosol]. Taurine transport via ABC system (EC 3.6.3.36), encoded by (WP_057857454.1 and WP_057857456.1 and WP_082649832.1) or (WP_057862789.1 and WP_057862790.1 and WP_057862992.1).
- H+ [extracellular space] + Thymidine [extracellular space] → H+ [cytosol] + Thymidine [cytosol]. Thymidine transport in via proton symport, encoded by WP_057860836.1.
- ATP [cytosol] + H2O [cytosol] + Trehalose [extracellular space] → ADP [cytosol] + H+ [cytosol] + Phosphate [cytosol] + Trehalose [cytosol]. Trehalose  transport via ABC system, encoded by WP_057856493.1 and WP_057857013.1 and WP_057859564.1.
- ATP [cytosol] + H2O [cytosol] + Thiosulfate [extracellular space] → ADP [cytosol] + H+ [cytosol] + Phosphate [cytosol] + Thiosulfate [cytosol]. Thiosulfate transport via ABC system (EC 3.6.3.25), encoded by WP_057862774.1.
- H+ [extracellular space] + Urate [extracellular space] ⇌ H+ [cytosol] + Urate [cytosol]. Urate permease, encoded by WP_057859248.1.
- ATP [cytosol] + H2O [cytosol] + L-Valine [extracellular space] → ADP [cytosol] + H+ [cytosol] + Phosphate [cytosol] + L-Valine [cytosol]. L-valine transport via ABC system, encoded by (WP_057858187.1 and WP_057858188.1 and WP_057858189.1 and WP_057858190.1 and WP_057862843.1) or (WP_057858960.1 and WP_057858997.1 and WP_057859994.1 and WP_057860711.1 and WP_057860778.1).
- H+ [extracellular space] + Xanthine [extracellular space] → H+ [cytosol] + Xanthine [cytosol]. Xanthine transport in via proton symport, encoded by WP_057859248.1.
- ATP [cytosol] + H2O [cytosol] + D-Xylose [extracellular space] → ADP [cytosol] + H+ [cytosol] + Phosphate [cytosol] + D-Xylose [cytosol]. D-xylose transport via ABC system, encoded by (WP_057856493.1 and WP_057857013.1 and WP_057859564.1) or (WP_057861359.1 and WP_057861360.1 and WP_057861361.1).
- H+ [extracellular space] + D-Xylose [extracellular space] → H+ [cytosol] + D-Xylose [cytosol]. D-xylose transport in via proton symport, encoded by WP_057857888.1.
- Zinc [cytosol] + H+ [extracellular space] + Potassium [extracellular space] → H+ [cytosol] + Potassium [cytosol] + Zinc [extracellular space]. Zinc transport out via antiport, encoded by WP_057858917.1.
- Formate [extracellular space] + H+ [extracellular space] → Formate [cytosol] + H+ [cytosol]. Formate transport in via proton symport, encoded by WP_057856149.1.
- Formate [cytosol] → Formate [extracellular space]. Formate transport via diffusion, encoded by WP_057856149.1.

Subsystem: Transport